Peptidoglycan biosynthesis - Jeotgalibaca arthritidis
KEGG pathway jar00550
Organism: Jeotgalibaca arthritidis (Prokaryotes > Bacteria > Bacilli > Jeotgalibaca)
Projected from a reference pathway through KEGG orthologs, so not all of it need apply to this organism.
Class: Metabolism > Glycan biosynthesis and metabolism

[Reactions]
UDP-N-acetyl-alpha-D-glucosamine => UDP-N-acetyl-3-(1-carboxyvinyl)-D-glucosamine. Phosphoenolpyruvate + UDP-N-acetyl-alpha-D-glucosamine <=> UDP-N-acetyl-3-(1-carboxyvinyl)-D-glucosamine + Orthophosphate (R00660, EC 2.5.1.7). Catalysed by UDP-N-acetylglucosamine 1-carboxyvinyltransferase: murA (G7057_00495), G7057_04335.
UDP-N-acetyl-3-(1-carboxyvinyl)-D-glucosamine => UDP-N-acetylmuramate. UDP-N-acetylmuramate + NAD+ <=> UDP-N-acetyl-3-(1-carboxyvinyl)-D-glucosamine + NADH + H+ (R03191, EC 1.3.1.98). Catalysed by UDP-N-acetylmuramate dehydrogenase: murB (G7057_01505).
UDP-N-acetylmuramate => UDP-N-acetylmuramoyl-L-alanine. ATP + UDP-N-acetylmuramate + L-Alanine <=> ADP + Orthophosphate + UDP-N-acetylmuramoyl-L-alanine (R03193, EC 6.3.2.8). Catalysed by UDP-N-acetylmuramate--alanine ligase: G7057_08790.
UDP-N-acetylmuramoyl-L-alanine => UDP-N-acetylmuramoyl-L-alanyl-D-glutamate. ATP + UDP-N-acetylmuramoyl-L-alanine + D-Glutamate <=> ADP + Orthophosphate + UDP-N-acetylmuramoyl-L-alanyl-D-glutamate (R02783, EC 6.3.2.9). Catalysed by UDP-N-acetylmuramoylalanine--D-glutamate ligase: G7057_09185.
UDP-N-acetylmuramoyl-L-alanyl-gamma-D-glutamyl-L-lysine + D-Alanyl-D-alanine => UDPMurNAc(oyl-L-Ala-D-gamma-Glu-L-Lys-D-Ala-D-Ala). ATP + UDP-N-acetylmuramoyl-L-alanyl-gamma-D-glutamyl-L-lysine + D-Alanyl-D-alanine <=> ADP + Orthophosphate + UDPMurNAc(oyl-L-Ala-D-gamma-Glu-L-Lys-D-Ala-D-Ala) (R04573, EC 6.3.2.10). Catalysed by UDP-N-acetylmuramoyl-tripeptide--D-alanyl-D-alanine ligase: G7057_04295.
UDPMurNAc(oyl-L-Ala-D-gamma-Glu-L-Lys-D-Ala-D-Ala) + di-trans,poly-cis-Undecaprenyl phosphate => MurAc(oyl-L-Ala-D-gamma-Glu-L-Lys-D-Ala-D-Ala)-diphospho-undecaprenol. UDPMurNAc(oyl-L-Ala-D-gamma-Glu-L-Lys-D-Ala-D-Ala) + di-trans,poly-cis-Undecaprenyl phosphate <=> UMP + MurAc(oyl-L-Ala-D-gamma-Glu-L-Lys-D-Ala-D-Ala)-diphospho-undecaprenol (R05629, EC 2.7.8.13). Catalysed by phospho-N-acetylmuramoyl-pentapeptide-transferase: G7057_09180.
MurAc(oyl-L-Ala-D-gamma-Glu-L-Lys-D-Ala-D-Ala)-diphospho-undecaprenol => Undecaprenyl-diphospho-N-acetylmuramoyl-(N-acetylglucosamine)-L-alanyl-gamma-D-glutamyl-L-lysyl-D-alanyl-D-alanine. MurAc(oyl-L-Ala-D-gamma-Glu-L-Lys-D-Ala-D-Ala)-diphospho-undecaprenol + UDP-N-acetyl-alpha-D-glucosamine <=> Undecaprenyl-diphospho-N-acetylmuramoyl-(N-acetylglucosamine)-L-alanyl-gamma-D-glutamyl-L-lysyl-D-alanyl-D-alanine + UDP (R05662, EC 2.4.1.227). Catalysed by UDP-N-acetylglucosamine--N-acetylmuramyl-(pentapeptide) pyrophosphoryl-undecaprenol N-acetylglucosamine transferase: murG (G7057_09190).
Undecaprenyl-diphospho-N-acetylmuramoyl-(N-acetylglucosamine)-L-alanyl-gamma-D-glutamyl-L-lysyl-D-alanyl-D-alanine => Undecaprenyl-diphospho-N-acetylmuramoyl-(N-acetylglucosamine)-L-alanyl-D-isoglutaminyl-L-lysyl-D-alanyl-D-alanine. ATP + Undecaprenyl-diphospho-N-acetylmuramoyl-(N-acetylglucosamine)-L-alanyl-gamma-D-glutamyl-L-lysyl-D-alanyl-D-alanine + Ammonia <=> ADP + Orthophosphate + Undecaprenyl-diphospho-N-acetylmuramoyl-(N-acetylglucosamine)-L-alanyl-D-isoglutaminyl-L-lysyl-D-alanyl-D-alanine (R05030, EC 6.3.5.13). Catalysed by lipid II isoglutaminyl synthase (glutamine-hydrolysing): G7057_00575; lipid II isoglutaminyl synthase (glutamine-hydrolysing): G7057_00570.
UDP-N-acetylmuramoyl-L-alanyl-D-glutamate => UDP-N-acetylmuramoyl-L-alanyl-gamma-D-glutamyl-meso-2,6-diaminopimelate. ATP + UDP-N-acetylmuramoyl-L-alanyl-D-glutamate + meso-2,6-Diaminoheptanedioate <=> ADP + Orthophosphate + UDP-N-acetylmuramoyl-L-alanyl-gamma-D-glutamyl-meso-2,6-diaminopimelate (R02788, EC 6.3.2.13). Catalysed by UDP-N-acetylmuramoyl-L-alanyl-D-glutamate--2,6-diaminopimelate ligase: G7057_07025.
UDP-N-acetylmuramoyl-L-alanyl-gamma-D-glutamyl-meso-2,6-diaminopimelate + D-Alanyl-D-alanine => UDP-N-acetylmuramoyl-L-alanyl-D-glutamyl-6-carboxy-L-lysyl-D-alanyl-D-alanine. ATP + UDP-N-acetylmuramoyl-L-alanyl-gamma-D-glutamyl-meso-2,6-diaminopimelate + D-Alanyl-D-alanine <=> ADP + Orthophosphate + UDP-N-acetylmuramoyl-L-alanyl-D-glutamyl-6-carboxy-L-lysyl-D-alanyl-D-alanine (R04617, EC 6.3.2.10). Catalysed by UDP-N-acetylmuramoyl-tripeptide--D-alanyl-D-alanine ligase: G7057_04295.
UDP-N-acetylmuramoyl-L-alanyl-D-glutamyl-6-carboxy-L-lysyl-D-alanyl-D-alanine + di-trans,poly-cis-Undecaprenyl phosphate => Undecaprenyl-diphospho-N-acetylmuramoyl-L-alanyl-D-glutamyl-meso-2,6-diaminopimeloyl-D-alanyl-D-alanine. UDP-N-acetylmuramoyl-L-alanyl-D-glutamyl-6-carboxy-L-lysyl-D-alanyl-D-alanine + di-trans,poly-cis-Undecaprenyl phosphate <=> UMP + Undecaprenyl-diphospho-N-acetylmuramoyl-L-alanyl-D-glutamyl-meso-2,6-diaminopimeloyl-D-alanyl-D-alanine (R05630, EC 2.7.8.13). Catalysed by phospho-N-acetylmuramoyl-pentapeptide-transferase: G7057_09180.
Undecaprenyl-diphospho-N-acetylmuramoyl-L-alanyl-D-glutamyl-meso-2,6-diaminopimeloyl-D-alanyl-D-alanine => Undecaprenyl-diphospho-N-acetylmuramoyl-(N-acetylglucosamine)-L-alanyl-D-glutamyl-meso-2,6-diaminopimeloyl-D-alanyl-D-alanine. Undecaprenyl-diphospho-N-acetylmuramoyl-L-alanyl-D-glutamyl-meso-2,6-diaminopimeloyl-D-alanyl-D-alanine + UDP-N-acetyl-alpha-D-glucosamine <=> Undecaprenyl-diphospho-N-acetylmuramoyl-(N-acetylglucosamine)-L-alanyl-D-glutamyl-meso-2,6-diaminopimeloyl-D-alanyl-D-alanine + UDP (R05032, EC 2.4.1.227). Catalysed by UDP-N-acetylglucosamine--N-acetylmuramyl-(pentapeptide) pyrophosphoryl-undecaprenol N-acetylglucosamine transferase: murG.
UDP-N-acetyl-3-(1-carboxyvinyl)-D-glucosamine => UDP-N-acetylmuramate. UDP-N-acetylmuramate + NADP+ <=> UDP-N-acetyl-3-(1-carboxyvinyl)-D-glucosamine + NADPH + H+ (R03192, EC 1.3.1.98). Catalysed by UDP-N-acetylmuramate dehydrogenase: murB.
D-Alanine <=> D-Alanyl-D-alanine. ATP + 2 D-Alanine <=> ADP + Orthophosphate + D-Alanyl-D-alanine (R01150, EC 6.3.2.4). Catalysed by D-alanine-D-alanine ligase: G7057_04300.
di-trans,poly-cis-Undecaprenol => di-trans,poly-cis-Undecaprenyl phosphate. ATP + di-trans,poly-cis-Undecaprenol <=> ADP + di-trans,poly-cis-Undecaprenyl phosphate (R05626, EC 2.7.1.66). Catalysed by undecaprenol kinase: G7057_11235.
trans,trans-Farnesyl diphosphate => di-trans,poly-cis-Undecaprenyl diphosphate. trans,trans-Farnesyl diphosphate + 8 Isopentenyl diphosphate <=> di-trans,poly-cis-Undecaprenyl diphosphate + 8 Diphosphate (R06447, EC 2.5.1.31). Catalysed by undecaprenyl diphosphate synthase: G7057_11140.
di-trans,poly-cis-Undecaprenyl diphosphate => di-trans,poly-cis-Undecaprenyl phosphate. di-trans,poly-cis-Undecaprenyl diphosphate + H2O <=> di-trans,poly-cis-Undecaprenyl phosphate + Orthophosphate (R05627, EC 3.6.1.27). Catalysed by undecaprenyl-diphosphatase: G7057_04235, G7057_06555.

[Other genes on the map]
G7057_10510: penicillin-binding protein [K05366; EC 2.4.99.28, 3.4.16.4]
G7057_08705: PBP1A family penicillin-binding protein [K12555; EC 2.4.99.28, 3.4.16.4]
G7057_09725: cell division protein FtsW [K03588; EC 2.4.99.28]
G7057_00335: rod shape-determining protein RodA [K05837; EC 2.4.99.28]
G7057_09175: penicillin-binding protein [K08724]
G7057_10165: penicillin-binding protein 2 [K21465]
G7057_03855: D-alanyl-D-alanine carboxypeptidase [K07258; EC 3.4.16.4]
G7057_05940: D-alanyl-D-alanine carboxypeptidase [K07258; EC 3.4.16.4]
G7057_07300: M15 family metallopeptidase [K07260; EC 3.4.17.14]
G7057_11550: penicillin-binding protein [K03693]
